# Seita.2G369500 targets

Organism: Setaria italica
Source: PlantRegMap
Method: promoter scan with the factor's binding motif, no further support

Genes with the motif in their promoter (291):
Seita.1G012200, Seita.1G014800, Seita.1G017900, Seita.1G032000, Seita.1G032700, Seita.1G035800, Seita.1G042400, Seita.1G070500, Seita.1G071500, Seita.1G092200, Seita.1G122400, Seita.1G149500, Seita.1G157800, Seita.1G211300, Seita.1G258900, Seita.1G259400, Seita.1G263800, Seita.1G302400, Seita.1G310800, Seita.1G344500, Seita.1G348200, Seita.1G377500, Seita.2G000400, Seita.2G017000, Seita.2G022800,
Seita.2G025500, Seita.2G046400, Seita.2G056600, Seita.2G062800, Seita.2G072600, Seita.2G108000, Seita.2G111400, Seita.2G116100, Seita.2G118800, Seita.2G128800, Seita.2G145700, Seita.2G146800, Seita.2G150200, Seita.2G150500, Seita.2G153100, Seita.2G168000, Seita.2G180700, Seita.2G198100, Seita.2G205100, Seita.2G228400, Seita.2G267900, Seita.2G270700, Seita.2G277200, Seita.2G298000, Seita.2G300900,
Seita.2G312000, Seita.2G318300, Seita.2G318400, Seita.2G334000, Seita.2G335300, Seita.2G345600, Seita.2G348600, Seita.2G349900, Seita.2G358300, Seita.2G369000, Seita.2G375800, Seita.2G404900, Seita.2G414100, Seita.3G005000, Seita.3G006900, Seita.3G033700, Seita.3G043500, Seita.3G050700, Seita.3G061200, Seita.3G075900, Seita.3G108800, Seita.3G109000, Seita.3G119300, Seita.3G136600, Seita.3G152200,
Seita.3G185800, Seita.3G192600, Seita.3G213100, Seita.3G261900, Seita.3G266200, Seita.3G274900, Seita.3G279100, Seita.3G292800, Seita.3G295800, Seita.3G322200, Seita.3G328700, Seita.3G330900, Seita.3G337700, Seita.3G344700, Seita.3G346100, Seita.3G365000, Seita.3G373200, Seita.3G373500, Seita.3G389300, Seita.3G392200, Seita.3G403900, Seita.4G005900, Seita.4G029800, Seita.4G033400, Seita.4G044700,
Seita.4G046100, Seita.4G052000, Seita.4G053300, Seita.4G055900, Seita.4G081500, Seita.4G087400, Seita.4G101500, Seita.4G102900, Seita.4G113900, Seita.4G134600, Seita.4G146100, Seita.4G153100, Seita.4G153800, Seita.4G156800, Seita.4G186400, Seita.4G202500, Seita.4G223900, Seita.4G253400, Seita.4G285300, Seita.4G285500, Seita.4G285700, Seita.5G001000, Seita.5G007100, Seita.5G016400, Seita.5G032100,
Seita.5G049100, Seita.5G060500, Seita.5G075800, Seita.5G080700, Seita.5G090000, Seita.5G099400, Seita.5G124800, Seita.5G129200, Seita.5G146100, Seita.5G150200, Seita.5G150500, Seita.5G161200, Seita.5G195900, Seita.5G203700, Seita.5G212000, Seita.5G215900, Seita.5G252800, Seita.5G254500, Seita.5G269500, Seita.5G269900, Seita.5G278400, Seita.5G281000, Seita.5G319800, Seita.5G345200, Seita.5G362700,
Seita.5G378900, Seita.5G392000, Seita.5G419600, Seita.5G426700, Seita.5G431800, Seita.5G433300, Seita.5G437500, Seita.5G456300, Seita.5G466300, Seita.6G018000, Seita.6G022800, Seita.6G030300, Seita.6G035400, Seita.6G043000, Seita.6G062000, Seita.6G062100, Seita.6G085300, Seita.6G090300, Seita.6G094700, Seita.6G096400, Seita.6G096700, Seita.6G109500, Seita.6G126300, Seita.6G139200, Seita.6G147800,
Seita.6G161000, Seita.6G163300, Seita.6G185700, Seita.6G189500, Seita.6G233700, Seita.6G237100, Seita.6G247100, Seita.7G021800, Seita.7G037300, Seita.7G037900, Seita.7G040700, Seita.7G043800, Seita.7G055100, Seita.7G055600, Seita.7G056400, Seita.7G090000, Seita.7G090500, Seita.7G091400, Seita.7G103500, Seita.7G150500, Seita.7G166300, Seita.7G182300, Seita.7G186900, Seita.7G187000, Seita.7G196100,
Seita.7G218300, Seita.7G221500, Seita.7G226800, Seita.7G231700, Seita.7G242600, Seita.7G245000, Seita.7G246600, Seita.7G252000, Seita.7G265500, Seita.7G267800, Seita.7G281000, Seita.7G282800, Seita.7G283900, Seita.7G309500, Seita.7G315800, Seita.7G320800, Seita.7G321100, Seita.7G321700, Seita.7G327100, Seita.7G334800, Seita.8G019900, Seita.8G030800, Seita.8G036100, Seita.8G037100, Seita.8G044700,
Seita.8G066000, Seita.8G066400, Seita.8G074800, Seita.8G080300, Seita.8G085500, Seita.8G090200, Seita.8G100200, Seita.8G133000, Seita.8G136500, Seita.8G148100, Seita.8G170500, Seita.8G173900, Seita.8G176800, Seita.8G177700, Seita.8G184200, Seita.8G192600, Seita.8G193500, Seita.8G198400, Seita.8G211000, Seita.8G241100, Seita.8G246100, Seita.8G249200, Seita.9G002800, Seita.9G005900, Seita.9G016800,
Seita.9G019500, Seita.9G044200, Seita.9G057200, Seita.9G070000, Seita.9G103700, Seita.9G127100, Seita.9G155900, Seita.9G160500, Seita.9G188200, Seita.9G190400, Seita.9G199400, Seita.9G253200, Seita.9G270100, Seita.9G285800, Seita.9G286700, Seita.9G296200, Seita.9G297100, Seita.9G308900, Seita.9G318700, Seita.9G341100, Seita.9G364800, Seita.9G366700, Seita.9G372300, Seita.9G384900, Seita.9G390600,
Seita.9G400400, Seita.9G407300, Seita.9G408900, Seita.9G419700, Seita.9G445800, Seita.9G501300, Seita.9G511400, Seita.9G528700, Seita.9G544500, Seita.9G549300, Seita.9G555000, Seita.9G558200, Seita.J004200, Seita.J012000, Seita.J012300, Seita.J024600
